Organism: Scytonema hofmannii PCC 7110. Proteins placed by automatic annotation (unreviewed entries).

Sub-pathway: sucrose from D-fructose 6-phosphate and UDP-alpha-D-glucose
Step 2 of 2: sucrose-phosphate phosphatase (EC 3.1.3.24). Genes: WA1_04585 (A0A139WZU1)
  sucrose 6(F)-phosphate + H2O = sucrose + phosphate [RHEA:19289]

Pathway: sucrose biosynthesis (glycan biosynthesis) in Scytonema hofmannii PCC 7110.
